Lipopolysaccharide Biosynthesis / Recycling in Corynebacterium testudinoris DSM 44614
Subsystem of EMBL GEMs Corynebacterium testudinoris DSM 44614, a genome-scale metabolic model of Corynebacterium testudinoris DSM 44614. It holds 4 reactions.
The model file names no subsystems; reactions are grouped by the subsystem or pathway that their identifiers have in BiGG, VMH, KEGG or MetaCyc, so a group may be only a fragment of its pathway.

reaction | equation | compartment | EC | gene rule | PMID
OGLT: Galactosyltransferase LPS O antigen biosynthesis | Undecaprenyl phosphate + UDPgalactose → UMP + Undecaprenyl-diphosphate-galactose | cytosol | - | - | -
ORLT: Rhamnosyl transferase LPS O antigen biosynthesis | DTDP-L-rhamnose + Undecaprenyl-diphosphate-galactose → DTDP + H+ + Undecaprenyl-diphosphate-galactose-rhamnose | cytosol | - | - | -
OMLT: Mannosyl transferase LPS O antigen biosynthesis | GDP-D-mannose + Undecaprenyl-diphosphate-galactose-rhamnose → GDP + H+ + Undecaprenyl-diphosphate-galactose-rhamnose-mannose | cytosol | - | - | -
OALT: Abequosyl transferase LPS O antigen biosynthesis | Undecaprenyl-diphosphate-galactose-rhamnose-mannose + CDP-abequose → CDP + H+ + Undecaprenyl diphosphate galactose-rhamnose-mannose-abequose | cytosol | - | - | -